beta-Lactam resistance - Peribacillus muralis
KEGG pathway bmur01501
Organism: Peribacillus muralis (Prokaryotes > Bacteria > Bacilli > Peribacillus)
Projected from a reference pathway through KEGG orthologs, so not all of it need apply to this organism.
Class: Human Diseases > Drug resistance: antimicrobial

[Interactions and regulation (reference wiring, genes placed by orthology)]
- ABE28_019015 [oxa] inhibits beta-Lactam antibiotics.
- beta-Lactam antibiotics inhibits ABE28_014045 [mrcA], ABE28_017295 [pbp1b], ABE28_005360 [pbp2A] and ABE28_000940 [abcA].
- beta-Lactam antibiotics indirectly activates ABE28_012330 [oppA] group (ABE28_012330 [oppA], ABE28_012325 [oppB], ABE28_012320 [oppC], ABE28_012315 [oppD], ABE28_012310 [oppF]).
- beta-Lactam antibiotics activates ABE28_012765 [blaR1].
- ABE28_012765 [blaR1] inhibits ABE28_012760 [blaI].
- ABE28_012760 [blaI] represses expression of ABE28_006560 [penP]/ABE28_019620 [penP].
- ABE28_012330 [oppA] group indirectly activates ABE28_021090 [nagZ]/ABE28_010830 [nagZ].
- ABE28_021090 [nagZ]/ABE28_010830 [nagZ] indirectly inhibits ABE28_012760 [blaI].
- ABE28_006560 [penP]/ABE28_019620 [penP] inhibits beta-Lactam antibiotics.

[Genes]
- ABE28_021090: glycosyl hydrolase family 3 [K01207; EC 3.2.1.52]
- ABE28_010830: hypothetical protein [K01207; EC 3.2.1.52]
- ABE28_012330: peptide-binding protein [K15580]
- ABE28_012325: peptide ABC transporter permease [K15581]
- ABE28_012320: diguanylate cyclase [K15582]
- ABE28_012315: peptide ABC transporter ATP-binding protein [K15583]
- ABE28_012310: oligopeptide ABC transporter ATP-binding protein OppF [K10823]
- ABE28_012765: hypothetical protein [K02172]
- ABE28_012760: BlaI/MecI/CopY family transcriptional regulator [K02171]
- ABE28_006560: hypothetical protein [K17836; EC 3.5.2.6]
- ABE28_019620: class A beta-lactamase [K17836; EC 3.5.2.6]
- ABE28_000940: multidrug ABC transporter permease [K18104; EC 7.6.2.2]
- ABE28_014045: penicillin-binding protein [K05366; EC 2.4.99.28, 3.4.16.4]
- ABE28_017295: peptidoglycan glycosyltransferase [K03693]
- ABE28_005360: penicillin-binding protein [K12555; EC 2.4.99.28, 3.4.16.4]
- ABE28_019015: class D beta-lactamase [K17838; EC 3.5.2.6]

[Modules complete in this genome]
- beta-Lactam resistance, Bla system (M00627)
